# Herc3
Organism: Mus musculus (translated from human by orthology)
Evidence: text mining, prediction, high-throughput screens or automatic expansion of pathway diagrams; not curated as such by hand
Identifier: A0A0N4SVW7

Text-mined or predicted regulation:
- Transcription factors without a cited paper, each regulates transcription of Herc3: Cebpa, E2f4, Egr1, Ets1, Fos, Foxa1, Gata2, Gata3, Hnf4a, Spi1, Stat1, Tfap2c [PAZAR, DoRothEA confidence D]; Ctcf [ARACNe-GTEx, PAZAR, DoRothEA confidence D]; E2f1 [PAZAR, ReMap, DoRothEA confidence B]; Elf3, Hmgn3, Hnf1b, Irf1, Irf2, Klf6, Nfkb1, Rara, Sox9, Sp1, Sp2, Stat5b, Terf1, Terf2, Tgif2, Zeb1, Zfx, Znf207, Znf750 [ReMap, DoRothEA confidence D]; Hbp1, Kmt2a [ARACNe-GTEx, ReMap, DoRothEA confidence C]